One subsystem of AGORA2 Enterococcus gallinarum ERR2221324, a genome-scale metabolic model of Enterococcus gallinarum ERR2221324, version 2.01: 12 reactions and 19 genes.

1. D-Fructose 1-Phosphate D-Glyceraldehyde-3-Phosphate-Lyase, EC 4.1.2.13
   D-Fructose 1-phosphate ⇌ Dihydroxyacetone phosphate + D-Glyceraldehyde  (cytosol)
   Genes: ERR2221324.contigs.RAST.CDS.1748 or ERR2221324.contigs.RAST.CDS.109 or ERR2221324.contigs.RAST.CDS.3370 or ERR2221324.contigs.RAST.CDS.1827

2. Rhamnulose-1-phosphate aldolase, EC 4.1.2.19
   L-Rhamnulose 1-phosphate ⇌ Dihydroxyacetone phosphate + (S)-lactaldehyde  (cytosol)
   Genes: ERR2221324.contigs.RAST.CDS.1687

3. Hexokinase (D-Mannose:ATP), EC 2.7.1.1, 2.7.1.7
   ATP + D-Mannose → ADP + H+ + D-Mannose 6-phosphate  (cytosol)

4. Mannose-6-Phosphate Isomerase, EC 5.3.1.8
   D-Mannose 6-phosphate ⇌ D-Fructose 6-phosphate  (cytosol)
   Genes: ERR2221324.contigs.RAST.CDS.2011 or ERR2221324.contigs.RAST.CDS.1784

5. D-Fructose-6-phosphate D-erythrose-4-phosphate-lyase, EC 4.1.2.22
   D-Fructose 6-phosphate + phosphate → Acetyl phosphate + D-Erythrose 4-phosphate + H2O  (cytosol)
   Genes: ERR2221324.contigs.RAST.CDS.2039

6. mannitol-1-phosphate 5-dehydrogenase, EC 1.1.1.17
   D-Mannitol 1-phosphate + NAD+ ⇌ D-Fructose 6-phosphate + H+ + NADH  (cytosol)
   Genes: ERR2221324.contigs.RAST.CDS.1626

7. Phosphomannomutase, EC 5.4.2.8
   D-Mannose 1-phosphate ⇌ D-Mannose 6-phosphate  (cytosol)
   Genes: ERR2221324.contigs.RAST.CDS.440 or ERR2221324.contigs.RAST.CDS.2230

8. Alpha-galactosidase (EC 3.2.1.22)
   H2O + mannotriose (beta-1,4) ⇌ D-Galactose + Melibiose  (cytosol)
   Genes: ERR2221324.contigs.RAST.CDS.2966 or ERR2221324.contigs.RAST.CDS.1696 or ERR2221324.contigs.RAST.CDS.3029

9. D-Turanose transport via ABC system
   ATP [cytosol] + H2O [cytosol] + D-Turanose [extracellular space] → ADP [cytosol] + H+ [cytosol] + phosphate [cytosol] + D-Turanose [cytosol]

10. D-Turanose degradation
   H2O + D-Turanose → D-Fructose + D-glucose  (cytosol)

11. Hexokinase (D-Fructose:ATP), EC 2.7.1.1, 2.7.1.4
   ATP + D-Fructose → ADP + D-Fructose 6-phosphate + H+  (cytosol)
   Genes: ERR2221324.contigs.RAST.CDS.3269 or ERR2221324.contigs.RAST.CDS.620 or ERR2221324.contigs.RAST.CDS.3010

12. xylose isomerase, EC 5.3.1.5
   D-glucose ⇌ D-Fructose  (cytosol)
   Genes: ERR2221324.contigs.RAST.CDS.3282 or ERR2221324.contigs.RAST.CDS.2042

Subsystem: Fructose and mannose metabolism